Phenylalanine metabolism - Pseudomonas amygdali
KEGG pathway pamg00360
Organism: Pseudomonas amygdali (Prokaryotes > Bacteria > other Gammaproteobacteria > Pseudomonas)
Derived from the reference map by orthology, which does not show that the pathway is active here.
Class: Metabolism > Amino acid metabolism

Reactions:
- trans-Cinnamate => cis-3-(3-Carboxyethenyl)-3,5-cyclohexadiene-1,2-diol. trans-Cinnamate + Oxygen + NADH + H+ <=> cis-3-(3-Carboxyethenyl)-3,5-cyclohexadiene-1,2-diol + NAD+ (R06783, EC 1.14.12.19). Catalysed by 3-phenylpropionate/trans-cinnamate dioxygenase ferredoxin component: BKM19_017250.
- 4-Hydroxy-2-oxopentanoate => Acetaldehyde. Acetaldehyde + Pyruvate <=> 4-Hydroxy-2-oxopentanoate (R00750, EC 4.1.3.39). Catalysed by 4-hydroxy 2-oxovalerate aldolase: BKM19_017970.
- 5-Carboxy-2-pentenoyl-CoA => (3S)-3-Hydroxyadipyl-CoA. 5-Carboxy-2-pentenoyl-CoA + H2O <=> (3S)-3-Hydroxyadipyl-CoA (R06942, EC 4.2.1.17). Catalysed by enoyl-CoA hydratase: BKM19_017775.
- Phenylpropanoate => cis-3-(Carboxy-ethyl)-3,5-cyclo-hexadiene-1,2-diol. Phenylpropanoate + Oxygen + NADH + H+ <=> cis-3-(Carboxy-ethyl)-3,5-cyclo-hexadiene-1,2-diol + NAD+ (R06782, EC 1.14.12.19). Catalysed by 3-phenylpropionate/trans-cinnamate dioxygenase ferredoxin component: BKM19_017250.
- Phenylpyruvate <=> L-Phenylalanine. L-Phenylalanine + 2-Oxoglutarate <=> Phenylpyruvate + L-Glutamate (R00694, EC 2.6.1.1, 2.6.1.57, 2.6.1.9). Catalysed by aspartate aminotransferase: BKM19_016345; histidinol-phosphate aminotransferase: BKM19_024325; aromatic-amino-acid transaminase: BKM19_012410, BKM19_028445.
- D-Phenylalanine => Phenylpyruvate. D-Phenylalanine + H2O + Quinone <=> Phenylpyruvate + Ammonia + Hydroquinone (R01374, EC 1.4.5.1). Catalysed by D-amino-acid dehydrogenase: BKM19_002685.
- Phenylpyruvate => 2-Hydroxyphenylacetate. Phenylpyruvate + Oxygen <=> 2-Hydroxyphenylacetate + CO2 (R01372, EC 1.13.11.27). Catalysed by 4-hydroxyphenylpyruvate dioxygenase: hppD (BKM19_019465).
- 2-Phenylacetamide => Phenylacetic acid. 2-Phenylacetamide + H2O <=> Phenylacetic acid + Ammonia (R02540, EC 3.5.1.4). Catalysed by amidase: BKM19_013840, BKM19_003625, BKM19_014140.
- L-Phenylalanine => N-Acetyl-L-phenylalanine. Acetyl-CoA + L-Phenylalanine <=> CoA + N-Acetyl-L-phenylalanine (R00693, EC 2.3.1.53). Catalysed by L-phenylalanine/L-methionine N-acetyltransferase: BKM19_014655.
- L-Phenylalanine => 2-Phenylacetamide. L-Phenylalanine + Oxygen <=> 2-Phenylacetamide + CO2 (R00698, EC 1.11.1.21). Catalysed by catalase-peroxidase: katG (BKM19_024830).
- Phenethylamine <=> Phenylacetaldehyde. Phenethylamine + Oxygen + H2O <=> Phenylacetaldehyde + Ammonia + Hydrogen peroxide (R02613, EC 1.4.3.4). Catalysed by monoamine oxidase: BKM19_003850, BKM19_017210.
- L-Phenylalanine => L-Tyrosine. Tetrahydrobiopterin + L-Phenylalanine + Oxygen <=> Dihydrobiopterin + L-Tyrosine + H2O (R01795, EC 1.14.16.1). Catalysed by phenylalanine-4-hydroxylase: BKM19_021125.
